Phenylalanine metabolism - Nocardiopsis alba
KEGG pathway nal00360
Organism: Nocardiopsis alba (Prokaryotes > Bacteria > Actinomycetota > Nocardiopsis)
Projected from a reference pathway through KEGG orthologs, so not all of it need apply to this organism.
Only part of this genome's gene assignments is listed here.
Class: Metabolism > Amino acid metabolism

## Phenylacetate degradation, phenylaxetate => acetyl-CoA/succinyl-CoA (module M00878, partly present)
(1) Phenylacetic acid => Phenylacetyl-CoA. ATP + Phenylacetic acid + CoA <=> AMP + Diphosphate + Phenylacetyl-CoA (R02539, EC 6.2.1.30). Catalysed by phenylacetate-CoA ligase: paaF (B005_5190).
(2) Phenylacetyl-CoA => 2-(1,2-Epoxy-1,2-dihydrophenyl)acetyl-CoA. Phenylacetyl-CoA + Oxygen + NADPH + H+ <=> 2-(1,2-Epoxy-1,2-dihydrophenyl)acetyl-CoA + H2O + NADP+ (R09838, EC 1.14.13.149). Catalysed by ring-1,2-phenylacetyl-CoA epoxidase subunit PaaA: B005_5185; ring-1,2-phenylacetyl-CoA epoxidase subunit PaaB: B005_5184; ring-1,2-phenylacetyl-CoA epoxidase subunit PaaC: B005_5183; ring-1,2-phenylacetyl-CoA epoxidase subunit PaaD: B005_5182; ring-1,2-phenylacetyl-CoA epoxidase subunit PaaE: B005_5181.
(3) 2-(1,2-Epoxy-1,2-dihydrophenyl)acetyl-CoA <=> 2-Oxepin-2(3H)-ylideneacetyl-CoA (R09837, EC 5.3.3.18). Catalysed by 2-(1,2-epoxy-1,2-dihydrophenyl)acetyl-CoA isomerase: B005_5186.
(4) 2-Oxepin-2(3H)-ylideneacetyl-CoA => 3-Oxo-5,6-dehydrosuberyl-CoA semialdehyde. 2-Oxepin-2(3H)-ylideneacetyl-CoA + H2O <=> 3-Oxo-5,6-dehydrosuberyl-CoA semialdehyde (R09836, EC 3.3.2.12). Catalysed by oxepin-CoA hydrolase / 3-oxo-5,6-dehydrosuberyl-CoA semialdehyde dehydrogenase: paaN (B005_1939).
(5) 3-Oxo-5,6-dehydrosuberyl-CoA semialdehyde => 3-Oxo-5,6-dehydrosuberyl-CoA. 3-Oxo-5,6-dehydrosuberyl-CoA semialdehyde + NADP+ + H2O <=> 3-Oxo-5,6-dehydrosuberyl-CoA + NADPH + H+ (R09820, EC 1.2.1.91). Catalysed by oxepin-CoA hydrolase / 3-oxo-5,6-dehydrosuberyl-CoA semialdehyde dehydrogenase: paaN.
(6) 3-Oxo-5,6-dehydrosuberyl-CoA => 5-Carboxy-2-pentenoyl-CoA. 3-Oxo-5,6-dehydrosuberyl-CoA + CoA <=> 5-Carboxy-2-pentenoyl-CoA + Acetyl-CoA (R09839, EC 2.3.1.223). Catalysed by 2-(1,2-epoxy-1,2-dihydrophenyl)acetyl-CoA isomerase: B005_5186.
(7) 5-Carboxy-2-pentenoyl-CoA => (3S)-3-Hydroxyadipyl-CoA. 5-Carboxy-2-pentenoyl-CoA + H2O <=> (3S)-3-Hydroxyadipyl-CoA (R06942, EC 4.2.1.17). Catalysed by enoyl-CoA hydratase: B005_3119.
(8) (3S)-3-Hydroxyadipyl-CoA => 3-Oxoadipyl-CoA. (3S)-3-Hydroxyadipyl-CoA + NAD+ <=> 3-Oxoadipyl-CoA + NADH + H+ (R06941, EC 1.1.1.157). Catalysed by 3-hydroxybutyryl-CoA dehydrogenase: B005_3224.
(9) 3-Oxoadipyl-CoA => Succinyl-CoA. Reaction R00829.

## Further reactions
- trans-Cinnamate => cis-3-(3-Carboxyethenyl)-3,5-cyclohexadiene-1,2-diol. trans-Cinnamate + Oxygen + NADH + H+ <=> cis-3-(3-Carboxyethenyl)-3,5-cyclohexadiene-1,2-diol + NAD+ (R06783, EC 1.14.12.19). Catalysed by 3-phenylpropionate/trans-cinnamate dioxygenase ferredoxin component: B005_5504.
- trans-3-Hydroxycinnamate => trans-2,3-Dihydroxycinnamate. trans-3-Hydroxycinnamate + Oxygen + NADH + H+ <=> trans-2,3-Dihydroxycinnamate + H2O + NAD+ (R06787, EC 1.14.13.127). Catalysed by 3-(3-hydroxy-phenyl)propionate hydroxylase: B005_5046.
- 3-(3-Hydroxyphenyl)propanoic acid => 3-(2,3-Dihydroxyphenyl)propanoate. 3-(3-Hydroxyphenyl)propanoic acid + Oxygen + NADH + H+ <=> 3-(2,3-Dihydroxyphenyl)propanoate + H2O + NAD+ (R06786, EC 1.14.13.127). Catalysed by 3-(3-hydroxy-phenyl)propionate hydroxylase: B005_5046.
- Phenylpropanoate => cis-3-(Carboxy-ethyl)-3,5-cyclo-hexadiene-1,2-diol. Phenylpropanoate + Oxygen + NADH + H+ <=> cis-3-(Carboxy-ethyl)-3,5-cyclo-hexadiene-1,2-diol + NAD+ (R06782, EC 1.14.12.19). Catalysed by 3-phenylpropionate/trans-cinnamate dioxygenase ferredoxin component: B005_5504.
- Phenylacetyl-CoA => Phenylacetic acid. Phenylacetyl-CoA + H2O <=> Phenylacetic acid + CoA (R09840, EC 3.1.2.-). Catalysed by acyl-CoA thioesterase: paaD (B005_5180).
- Phenylpyruvate <=> L-Phenylalanine. L-Phenylalanine + 2-Oxoglutarate <=> Phenylpyruvate + L-Glutamate (R00694, EC 2.6.1.1, 2.6.1.9). Catalysed by aspartate aminotransferase: B005_2677, B005_3498; histidinol-phosphate aminotransferase: B005_2221, B005_3834.
- D-Phenylalanine => Phenylpyruvate. D-Phenylalanine + H2O + Quinone <=> Phenylpyruvate + Ammonia + Hydroquinone (R01374, EC 1.4.5.1). Catalysed by D-amino-acid dehydrogenase: B005_1568.
- 2-Phenylacetamide => Phenylacetic acid. 2-Phenylacetamide + H2O <=> Phenylacetic acid + Ammonia (R02540, EC 3.5.1.4). Catalysed by amidase: B005_2489.
- Phenethylamine <=> Phenylacetaldehyde. Phenethylamine + Oxygen + H2O <=> Phenylacetaldehyde + Ammonia + Hydrogen peroxide (R02613, EC 1.4.3.4). Catalysed by monoamine oxidase: B005_4112.
